Lipoic acid metabolism - Porphyrobacter sp. LM 6
KEGG pathway porl00785
Organism: Porphyrobacter sp. LM 6 (Prokaryotes > Bacteria > Alphaproteobacteria > Porphyrobacter)
Genes are placed on KEGG's reference pathway by orthology. The organism may not use every step.
Class: Metabolism > Metabolism of cofactors and vitamins

Pyruvate oxidation, pyruvate => acetyl-CoA (module M00307, complete in this genome):
1. Pyruvate + Thiamin diphosphate => 2-(alpha-Hydroxyethyl)thiamine diphosphate. Pyruvate + Thiamin diphosphate <=> 2-(alpha-Hydroxyethyl)thiamine diphosphate + CO2 (R00014, EC 1.2.4.1). Catalysed by pyruvate dehydrogenase E1 component subunit alpha: BG023_111982; pyruvate dehydrogenase E1 component subunit beta: BG023_111981.
2. 2-(alpha-Hydroxyethyl)thiamine diphosphate + Enzyme N6-(lipoyl)lysine <=> [Dihydrolipoyllysine-residue acetyltransferase] S-acetyldihydrolipoyllysine + Thiamin diphosphate (R03270, EC 1.2.4.1). Catalysed by pyruvate dehydrogenase E1 component subunit alpha: BG023_111982; pyruvate dehydrogenase E1 component subunit beta: BG023_111981.
3. [Dihydrolipoyllysine-residue acetyltransferase] S-acetyldihydrolipoyllysine => Acetyl-CoA + Enzyme N6-(dihydrolipoyl)lysine. Acetyl-CoA + Enzyme N6-(dihydrolipoyl)lysine <=> CoA + [Dihydrolipoyllysine-residue acetyltransferase] S-acetyldihydrolipoyllysine (R02569, EC 2.3.1.12). Catalysed by pyruvate dehydrogenase E2 component (dihydrolipoyllysine-residue acetyltransferase): BG023_111945.
* Alternative to steps 1-3: Pyruvate => Acetyl-CoA. Pyruvate + CoA + NAD+ <=> Acetyl-CoA + CO2 + NADH + H+ (R00209, EC 1.2.1.104). Catalysed by pyruvate dehydrogenase E1 component subunit alpha: BG023_111982; pyruvate dehydrogenase E1 component subunit beta: BG023_111981; dihydrolipoyl dehydrogenase: BG023_111947, BG023_112270; pyruvate dehydrogenase E2 component (dihydrolipoyllysine-residue acetyltransferase): BG023_111945.
4. Enzyme N6-(dihydrolipoyl)lysine <=> Enzyme N6-(lipoyl)lysine. Enzyme N6-(dihydrolipoyl)lysine + NAD+ <=> Enzyme N6-(lipoyl)lysine + NADH + H+ (R07618, EC 1.8.1.4). Catalysed by dihydrolipoyl dehydrogenase: BG023_111947, BG023_112270.

Lipoic acid biosynthesis, plants and bacteria, octanoyl-ACP => dihydrolipoyl-E2/H (module M00881, complete in this genome):
1. Octanoyl-[acp] => [Lipoyl-carrier protein E2]-N6-octanoyl-L-lysine. Octanoyl-[acp] + Lipoyl-carrier protein E2 <=> [Lipoyl-carrier protein E2]-N6-octanoyl-L-lysine + Acyl-carrier protein (R12427, EC 2.3.1.181). Catalysed by lipoyl(octanoyl) transferase: BG023_112824.
2. [Lipoyl-carrier protein E2]-N6-octanoyl-L-lysine => Enzyme N6-(dihydrolipoyl)lysine. [Lipoyl-carrier protein E2]-N6-octanoyl-L-lysine + [Fe-S] cluster scaffold protein carrying a [4Fe-4S]2+ cluster + 2 S-Adenosyl-L-methionine + 2 Reduced [2Fe-2S] ferredoxin + 8 H+ <=> Enzyme N6-(dihydrolipoyl)lysine + [Fe-S] cluster scaffold protein + 2 Hydrogen sulfide + 4 Fe2+ + 2 L-Methionine + 2 5'-Deoxyadenosine + 2 Oxidized [2Fe-2S] ferredoxin (R12423, EC 2.8.1.8). Catalysed by lipoyl synthase: BG023_111971.
3. From the substrate of step 1: Octanoyl-[acp] => [Glycine cleavage system H]-N6-octanoyl-L-lysine. Octanoyl-[acp] + Glycine cleavage system H <=> [Glycine cleavage system H]-N6-octanoyl-L-lysine + Acyl-carrier protein (R12428, EC 2.3.1.181). Catalysed by lipoyl(octanoyl) transferase: BG023_112824.
4. [Glycine cleavage system H]-N6-octanoyl-L-lysine => Dihydrolipoylprotein. [Glycine cleavage system H]-N6-octanoyl-L-lysine + [Fe-S] cluster scaffold protein carrying a [4Fe-4S]2+ cluster + 2 S-Adenosyl-L-methionine + 2 Reduced [2Fe-2S] ferredoxin + 8 H+ <=> Dihydrolipoylprotein + [Fe-S] cluster scaffold protein + 2 Hydrogen sulfide + 4 Fe2+ + 2 L-Methionine + 2 5'-Deoxyadenosine + 2 Oxidized [2Fe-2S] ferredoxin (R12424, EC 2.8.1.8). Catalysed by lipoyl synthase: BG023_111971.

Glycine cleavage system (module M00621, complete in this genome):
1. Glycine + Lipoylprotein <=> [Protein]-S8-aminomethyldihydrolipoyllysine + CO2 (R03425, EC 1.4.4.2). Catalysed by glycine cleavage system P protein (glycine dehydrogenase) subunit 1: BG023_11883; glycine cleavage system P protein (glycine dehydrogenase) subunit 2: BG023_11884.
2. [Protein]-S8-aminomethyldihydrolipoyllysine + Tetrahydrofolate <=> Dihydrolipoylprotein + 5,10-Methylenetetrahydrofolate + Ammonia (R04125, EC 2.1.2.10). Catalysed by glycine cleavage system T protein (aminomethyltransferase): BG023_11881.
3. Dihydrolipoylprotein <=> Lipoylprotein. Dihydrolipoylprotein + NAD+ <=> Lipoylprotein + NADH + H+ (R03815, EC 1.8.1.4). Catalysed by dihydrolipoyl dehydrogenase: BG023_111947, BG023_112270.
4. From the substrate of step 2: Glycine + Tetrahydrofolate => Ammonia + 5,10-Methylenetetrahydrofolate. Glycine + Tetrahydrofolate + NAD+ <=> 5,10-Methylenetetrahydrofolate + Ammonia + CO2 + NADH + H+ (R01221, EC 1.4.1.27). Catalysed by glycine cleavage system P protein (glycine dehydrogenase) subunit 1: BG023_11883; glycine cleavage system P protein (glycine dehydrogenase) subunit 2: BG023_11884; dihydrolipoyl dehydrogenase: BG023_111947, BG023_112270; glycine cleavage system T protein (aminomethyltransferase): BG023_11881; glycine cleavage system H protein: BG023_11882.

Further reactions:
* Links Enzyme N6-(dihydrolipoyl)lysine + 2-Methylpropanoyl-CoA and [Dihydrolipoyllysine-residue (2-methylpropanoyl)transferase] S-(2-methylpropanoyl)dihydrolipoyllysine. 2-Methylpropanoyl-CoA + Enzyme N6-(dihydrolipoyl)lysine <=> CoA + [Dihydrolipoyllysine-residue (2-methylpropanoyl)transferase] S-(2-methylpropanoyl)dihydrolipoyllysine (R02662, EC 2.3.1.168). Catalysed by 2-oxoisovalerate dehydrogenase E2 component (dihydrolipoyl transacylase): BG023_111769.
* Links Enzyme N6-(dihydrolipoyl)lysine + (S)-2-Methylbutanoyl-CoA and [Dihydrolipoyllysine-residue (2-methylpropanoyl)transferase] S-(2-methylbutanoyl)dihydrolipoyllysine. (S)-2-Methylbutanoyl-CoA + Enzyme N6-(dihydrolipoyl)lysine <=> CoA + [Dihydrolipoyllysine-residue (2-methylpropanoyl)transferase] S-(2-methylbutanoyl)dihydrolipoyllysine (R03174, EC 2.3.1.168). Catalysed by 2-oxoisovalerate dehydrogenase E2 component (dihydrolipoyl transacylase): BG023_111769.
* Links Enzyme N6-(dihydrolipoyl)lysine + 3-Methylbutanoyl-CoA and [Dihydrolipoyllysine-residue (2-methylpropanoyl)transferase] S-(3-methylbutanoyl)dihydrolipoyllysine. 3-Methylbutanoyl-CoA + Enzyme N6-(dihydrolipoyl)lysine <=> CoA + [Dihydrolipoyllysine-residue (2-methylpropanoyl)transferase] S-(3-methylbutanoyl)dihydrolipoyllysine (R04097, EC 2.3.1.168). Catalysed by 2-oxoisovalerate dehydrogenase E2 component (dihydrolipoyl transacylase): BG023_111769.
* 2-Oxoglutarate + Thiamin diphosphate => 3-Carboxy-1-hydroxypropyl-ThPP. 2-Oxoglutarate + Thiamin diphosphate <=> 3-Carboxy-1-hydroxypropyl-ThPP + CO2 (R00621, EC 1.2.4.2). Catalysed by 2-oxoglutarate dehydrogenase E1 component: BG023_112267.
* 3-Carboxy-1-hydroxypropyl-ThPP + Enzyme N6-(lipoyl)lysine <=> [Dihydrolipoyllysine-residue succinyltransferase] S-succinyldihydrolipoyllysine + Thiamin diphosphate (R03316, EC 1.2.4.2). Catalysed by 2-oxoglutarate dehydrogenase E1 component: BG023_112267.
* Links Thiamin diphosphate + 3-Methyl-2-oxobutanoic acid and 2-Methyl-1-hydroxypropyl-ThPP. 3-Methyl-2-oxobutanoic acid + Thiamin diphosphate <=> 2-Methyl-1-hydroxypropyl-ThPP + CO2 (R07599, EC 1.2.4.4). Catalysed by 2-oxoisovalerate dehydrogenase E1 component subunit alpha: BG023_111767; 2-oxoisovalerate dehydrogenase E1 component subunit beta: BG023_111768.
* Links 2-Methyl-1-hydroxypropyl-ThPP + Enzyme N6-(lipoyl)lysine and Thiamin diphosphate + [Dihydrolipoyllysine-residue (2-methylpropanoyl)transferase] S-(2-methylpropanoyl)dihydrolipoyllysine. 2-Methyl-1-hydroxypropyl-ThPP + Enzyme N6-(lipoyl)lysine <=> [Dihydrolipoyllysine-residue (2-methylpropanoyl)transferase] S-(2-methylpropanoyl)dihydrolipoyllysine + Thiamin diphosphate (R07600, EC 1.2.4.4). Catalysed by 2-oxoisovalerate dehydrogenase E1 component subunit alpha: BG023_111767; 2-oxoisovalerate dehydrogenase E1 component subunit beta: BG023_111768.
* Links Thiamin diphosphate + 4-Methyl-2-oxopentanoate and 3-Methyl-1-hydroxybutyl-ThPP. 4-Methyl-2-oxopentanoate + Thiamin diphosphate <=> 3-Methyl-1-hydroxybutyl-ThPP + CO2 (R07601, EC 1.2.4.4). Catalysed by 2-oxoisovalerate dehydrogenase E1 component subunit alpha: BG023_111767; 2-oxoisovalerate dehydrogenase E1 component subunit beta: BG023_111768.
* Links 3-Methyl-1-hydroxybutyl-ThPP + Enzyme N6-(lipoyl)lysine and Thiamin diphosphate + [Dihydrolipoyllysine-residue (2-methylpropanoyl)transferase] S-(3-methylbutanoyl)dihydrolipoyllysine. 3-Methyl-1-hydroxybutyl-ThPP + Enzyme N6-(lipoyl)lysine <=> [Dihydrolipoyllysine-residue (2-methylpropanoyl)transferase] S-(3-methylbutanoyl)dihydrolipoyllysine + Thiamin diphosphate (R07602, EC 1.2.4.4). Catalysed by 2-oxoisovalerate dehydrogenase E1 component subunit alpha: BG023_111767; 2-oxoisovalerate dehydrogenase E1 component subunit beta: BG023_111768.
* Links Thiamin diphosphate + (S)-3-Methyl-2-oxopentanoic acid and 2-Methyl-1-hydroxybutyl-ThPP. (S)-3-Methyl-2-oxopentanoic acid + Thiamin diphosphate <=> 2-Methyl-1-hydroxybutyl-ThPP + CO2 (R07603, EC 1.2.4.4). Catalysed by 2-oxoisovalerate dehydrogenase E1 component subunit alpha: BG023_111767; 2-oxoisovalerate dehydrogenase E1 component subunit beta: BG023_111768.
* Links 2-Methyl-1-hydroxybutyl-ThPP + Enzyme N6-(lipoyl)lysine and Thiamin diphosphate + [Dihydrolipoyllysine-residue (2-methylpropanoyl)transferase] S-(2-methylbutanoyl)dihydrolipoyllysine. 2-Methyl-1-hydroxybutyl-ThPP + Enzyme N6-(lipoyl)lysine <=> [Dihydrolipoyllysine-residue (2-methylpropanoyl)transferase] S-(2-methylbutanoyl)dihydrolipoyllysine + Thiamin diphosphate (R07604, EC 1.2.4.4). Catalysed by 2-oxoisovalerate dehydrogenase E1 component subunit alpha: BG023_111767; 2-oxoisovalerate dehydrogenase E1 component subunit beta: BG023_111768.
* [Dihydrolipoyllysine-residue succinyltransferase] S-glutaryldihydrolipoyllysine => Enzyme N6-(dihydrolipoyl)lysine + Glutaryl-CoA. Glutaryl-CoA + Enzyme N6-(dihydrolipoyl)lysine <=> CoA + [Dihydrolipoyllysine-residue succinyltransferase] S-glutaryldihydrolipoyllysine (R02571, EC 2.3.1.61). Catalysed by 2-oxoglutarate dehydrogenase E2 component (dihydrolipoamide succinyltransferase): BG023_112268.
* [Dihydrolipoyllysine-residue succinyltransferase] S-succinyldihydrolipoyllysine => Succinyl-CoA + Enzyme N6-(dihydrolipoyl)lysine. Succinyl-CoA + Enzyme N6-(dihydrolipoyl)lysine <=> CoA + [Dihydrolipoyllysine-residue succinyltransferase] S-succinyldihydrolipoyllysine (R02570, EC 2.3.1.61). Catalysed by 2-oxoglutarate dehydrogenase E2 component (dihydrolipoamide succinyltransferase): BG023_112268.

Compounds on the reference map, across all species:
CO2; Ammonia; Pyruvate; Acetyl-CoA; 2-Oxoglutarate; Glycine; Thiamin diphosphate; Succinyl-CoA; Tetrahydrofolate; 3-Methyl-2-oxobutanoic acid; 5,10-Methylenetetrahydrofolate; 4-Methyl-2-oxopentanoate; 2-Oxoadipate; Glutaryl-CoA; 2-Methylpropanoyl-CoA; (S)-3-Methyl-2-oxopentanoic acid; [Protein]-S8-aminomethyldihydrolipoyllysine; Octanoyl-CoA; Lipoylprotein; Dihydrolipoate; 3-Methylbutanoyl-CoA; Dihydrolipoylprotein; 2-(alpha-Hydroxyethyl)thiamine diphosphate; 3-Carboxy-1-hydroxypropyl-ThPP; Octanoyl-[acp]; [Dihydrolipoyllysine-residue succinyltransferase] S-glutaryldihydrolipoyllysine; Octanoic acid; Enzyme N6-(lipoyl)lysine; Enzyme N6-(dihydrolipoyl)lysine; 3-Methyl-1-hydroxybutyl-ThPP; [Dihydrolipoyllysine-residue (2-methylpropanoyl)transferase] S-(3-methylbutanoyl)dihydrolipoyllysine; 2-Methyl-1-hydroxypropyl-ThPP; [Dihydrolipoyllysine-residue (2-methylpropanoyl)transferase] S-(2-methylpropanoyl)dihydrolipoyllysine; 2-Methyl-1-hydroxybutyl-ThPP; [Dihydrolipoyllysine-residue (2-methylpropanoyl)transferase] S-(2-methylbutanoyl)dihydrolipoyllysine; (S)-2-Methylbutanoyl-CoA; Lipoyl-AMP; (R)-Lipoate; [Dihydrolipoyllysine-residue succinyltransferase] S-succinyldihydrolipoyllysine; [Dihydrolipoyllysine-residue acetyltransferase] S-acetyldihydrolipoyllysine; [Glycine cleavage system H]-N6-octanoyl-L-lysine; [Lipoyl-carrier protein E2]-N6-octanoyl-L-lysine; Dihydrolipoyl-AMP; 4-Carboxy-1-hydroxybutyryl-ThPP

Modules complete in this genome:
* Glycine cleavage system (M00621)
* Pyruvate oxidation, pyruvate => acetyl-CoA (M00307)
* Lipoic acid biosynthesis, plants and bacteria, octanoyl-ACP => dihydrolipoyl-E2/H (M00881)

Related pathways:
* Citrate cycle (TCA cycle); Fatty acid biosynthesis; Glycine, serine and threonine metabolism; Valine, leucine and isoleucine degradation; Lysine degradation; Pyruvate metabolism
